Cysteine biosynthesis in Coprothermobacter proteolyticus DSM 5265

Genome GCF_000020945.1 (Other_Bacteria); 2 of 8 orthologous groups present.

- CysH, Phosphoadenylyl sulfate (PAPS) reductase (COG0175; EC 1.8.4.8): COPRO5265_RS07135 (WP_012544267.1, 793 aa)
  [thioredoxin]-disulfide + sulfite + adenosine 3',5'-bisphosphate + 2 H(+) = [thioredoxin]-dithiol + 3'-phosphoadenylyl sulfate
- CysK, Cysteine synthase (COG0031; EC 2.5.1.47): COPRO5265_RS00245 (WP_012544192.1, 289 aa)
  O-acetyl-L-serine + hydrogen sulfide = L-cysteine + acetate
Not found in this genome: CysN (COG2895), MET3 (COG2046), CysC (COG0529), CysJ (COG0369), CysI (COG0155), CysE (COG1045)
